# RNA degradation - Pectobacterium actinidiae
KEGG pathway pacb03018
Organism: Pectobacterium actinidiae (Prokaryotes > Bacteria > Enterobacteria > Pectobacterium)
Derived from the reference map by orthology, which does not show that the pathway is active here.
Class: Genetic Information Processing > Folding, sorting and degradation

## Genes
  rppH (M9782_07090): RNA pyrophosphohydrolase [K08311; EC 3.6.1.-]
  rne (M9782_15140): ribonuclease E [K08300; EC 3.1.26.12]
  rhlB (M9782_00790): ATP-dependent RNA helicase RhlB [K03732; EC 5.6.2.7]
  eno (M9782_19320): phosphopyruvate hydratase [K01689; EC 4.2.1.11]
  pnp (M9782_05540): polyribonucleotide nucleotidyltransferase [K00962; EC 2.7.7.8]
  rhlE (M9782_10235): ATP-dependent RNA helicase RhlE [K11927; EC 5.6.2.7]
  rnr (M9782_19605): ribonuclease R [K12573; EC 3.1.13.1]
  M9782_05550: DEAD/DEAH family ATP-dependent RNA helicase [K05592; EC 5.6.2.7]
  recQ (M9782_00525): ATP-dependent DNA helicase RecQ [K03654; EC 5.6.2.4]
  rho (M9782_00780): transcription termination factor Rho [K03628]
  pfkA (M9782_01145): 6-phosphofructokinase [K00850; EC 2.7.1.11]
  M9782_12335: 6-phosphofructokinase [K00850; EC 2.7.1.11]
  dnaK (M9782_20650): molecular chaperone DnaK [K04043]
  groL (M9782_05105): chaperonin GroEL [K04077; EC 5.6.1.7]
  hfq (M9782_20900): RNA chaperone Hfq [K03666]
  ppk1 (M9782_17160): polyphosphate kinase 1 [K00937; EC 2.7.4.1]
  pcnB (M9782_18145): polynucleotide adenylyltransferase PcnB [K00970; EC 2.7.7.19]
